Butanoate metabolism in Microbacterium hydrocarbonoxydans SA35
Subsystem of EMBL GEMs Microbacterium hydrocarbonoxydans SA35, a genome-scale metabolic model of Microbacterium hydrocarbonoxydans SA35. It holds 3 reactions and 2 genes.
The model file names no subsystems; reactions are grouped by the subsystem or pathway that their identifiers have in BiGG, VMH, KEGG or MetaCyc, so a group may be only a fragment of its pathway.

1. Acetoin dehydrogenase, EC 1.1.1.303
   NAD+ + R Acetoin → H+ + NADH + Diacetyl  (cytosol)
   Genes: WP_045257628.1

2. Acetoin dehydrogenase
   NADP+ + R Acetoin → H+ + NADPH + Diacetyl  (cytosol)
   Genes: WP_045257628.1

3. HCO3 equilibration reaction, EC 4.2.1.1
   CO2 + H2O ⇌ H+ + Bicarbonate  (cytosol)
   Genes: WP_045259084.1 (can also be spontaneous)